MapMan bin: Chromatin organisation > chromatin structure > structure modulation
Species: Coffea canephora
Database: MapMan bin assignment (PLAZA 5.0)
Identifier: 12.1.4
Parent bin: Chromatin organisation > chromatin structure
Child terms with annotated genes: Chromatin organisation > chromatin structure > structure modulation > regulatory factor (DEK) (2)

Chromatin organisation > chromatin structure > structure modulation > regulatory factor (DEK) (2):
Cc04_g09600, Cc05_g14890
